Myo-inositol biosynthesis in Rhipicephalus pulchellus

Class: Polyol metabolism. Proteins placed by automatic annotation (unreviewed entries).

Sub-pathway: myo-inositol from D-glucose 6-phosphate
Step 1 of 2: inositol-3-phosphate synthase (EC 5.5.1.4). Genes: L7M2I6, L7ML86, L7MLK4
  D-glucose 6-phosphate = 1D-myo-inositol 3-phosphate [RHEA:10716]
Step 2 of 2: inositol-phosphate phosphatase (EC 3.1.3.25). Genes: L7M4E9
  a myo-inositol phosphate + H2O = myo-inositol + phosphate [RHEA:24056]
